D-alanine biosynthesis in Pandoraea faecigallinarum

Class: Amino-acid biosynthesis. Proteins placed by automatic annotation (unreviewed entries).

Sub-pathway: D-alanine from L-alanine
Step 1 of 1: alanine racemase (EC 5.1.1.1). Genes: AB870_21405 (A0A0H3WV88)
  L-alanine = D-alanine [RHEA:20249]
